superpathway of sucrose and starch metabolism I (non-photosynthetic tissue)

Organism: Triticum urartu
Source: WheataCyc enzyme list, placed on PMN pathways by enzyme name (computationally predicted pathway/genome database)

Identifier: PWYQT-4466
Sub-pathways: starch biosynthesis; sucrose degradation III (sucrose invertase)
Evidence in the reference record: computational

Reaction steps:
1. α-D-glucose 6-phosphate <=> β-D-glucose 6-phosphate (EC 5.1.3.15; GLUCOSE-6-PHOSPHATE-1-EPIMERASE-RXN; spontaneous)
   enzyme: D-glucose 6-phosphate 1-epimerase, encoded by TuG1812G0200004875.01, TuG1812G0100004475.01, TuG1812G0600001580.01, TuG1812S0001345800.01, TuG1812G0500002146.01
2. UDP-α-D-glucose + diphosphate <=> α-D-glucopyranose 1-phosphate + UTP + H+ (EC 2.7.7.64, 2.7.7.9; GLUC1PURIDYLTRANS-RXN)
   no enzyme is linked to this step in the database
[starch biosynthesis]
3. β-D-fructofuranose 6-phosphate <=> α-D-glucose 6-phosphate (EC 5.3.1.9; PGLUCISOM-RXN)
   enzyme: glucose-6-phosphate isomerase, encoded by TuG1812G0100000577.01, TuG1812G0500002773.01
4. D-glucopyranose 6-phosphate <=> α-D-glucopyranose 1-phosphate (EC 5.4.2.2; PHOSPHOGLUCMUT-RXN)
   enzyme: phosphoglucomutase, encoded by TuG1812G0700003625.01, TuG1812S0003369300.01, TuG1812G0500001175.01
5. H+ + α-D-glucopyranose 1-phosphate + ATP => ADP-α-D-glucose + diphosphate (EC 2.7.7.27; GLUC1PADENYLTRANS-RXN)
   enzyme: glucose-1-phosphate adenylyltransferase, encoded by TuG1812G0100004584.01, TuG1812G0700003158.01, TuG1812S0002786700.01
6. ADP-α-D-glucose + a (1→4)-α-D-glucan => ADP + a (1→4)-α-D-glucan (EC 2.4.1.21; GLYCOGENSYN-RXN)
   enzyme: glycogen synthase, encoded by TuG1812G0700001992.01, TuG1812G0100003956.01, TuG1812G0200005168.01, TuG1812S0003125900.01, TuG1812G0600003335.01, TuG1812G0100001194.01, TuG1812G0100001608.01
7. a (1→4)-α-D-glucan => a (1,6)-α-D-glucosyl-(1,4)-α-glucan (EC 2.4.1.18; RXN-14371)
   enzyme: 1,4-alpha-glucan branching enzyme, encoded by TuG1812G0700003607.01, TuG1812G0700005848.01, TuG1812G0700005849.01, TuG1812G0700005851.01, TuG1812S0002760600.01, TuG1812G0200003291.01, TuG1812G0200003554.01
8. n (1,6)-α-D-glucosyl-(1,4)-α-glucan + n H2O => n maltooligosaccharide + n (1,6)-α-D-glucosyl-(1,4)-α-glucan (EC 3.2.1.68; RXN-14380)
   enzyme: Isoamylase, encoded by TuG1812G0700002647.01, TuG1812G0300001771.01, TuG1812G0500001318.01, TuG1812G0100002770.01, TuG1812G0100002877.01, TuG1812G0500002759.01
9. n (1,6)-α-D-glucosyl-(1,4)-α-glucan => n amylopectin (RXN-14374; location: chloroplast stroma)
   no enzyme is linked to this step in the database
10. ADP-α-D-glucose + n (1→4)-α-D-glucan => ADP + n α-amylose (EC 2.4.1.242; RXN-14378)
   no enzyme is linked to this step in the database
   follows step 6
11. n α-amylose => n amylopectin (EC 2.4.1.18; RXN-14372)
   no enzyme is linked to this step in the database
12. n amylopectin + α-amylose => n starch (RXN-14373)
   no enzyme is linked to this step in the database
   follows step 10, 9
[sucrose degradation III (sucrose invertase)]
13. sucrose + H2O => β-D-fructofuranose + D-glucopyranose (EC 3.2.1.26, 3.2.1.48; 3.2.1.48-RXN)
   no enzyme is linked to this step in the database
14. D-glucopyranose + ATP => D-glucopyranose 6-phosphate + ADP + H+ (EC 2.7.1.1, 2.7.1.2; GLUCOKIN-RXN)
   enzyme: hexokinase, encoded by TuG1812G0100003977.01, TuG1812G0100004112.01, TuG1812G0300001211.01, TuG1812G0200000083.01, TuG1812G0300005269.01, TuG1812G0300003228.01, TuG1812G0300003320.01, TuG1812G0300003325.01, TuG1812G0100001535.01, TuG1812G0100002726.01
15. β-D-fructofuranose + ATP => H+ + β-D-fructofuranose 6-phosphate + ADP (EC 2.7.1.4; FRUCTOKINASE-RXN)
   enzyme: fructokinase, encoded by TuG1812G0700002021.01, TuG1812G0500003241.01, TuG1812G0700003502.01, TuG1812G0200000096.01, TuG1812S0001657300.01, TuG1812S0002895800.01, TuG1812S0003164500.01, TuG1812G0300002124.01, TuG1812G0500004974.01, TuG1812G0300004047.01
   follows step 13

Genes (53): TuG1812G0200004875.01, TuG1812G0100004475.01, TuG1812G0600001580.01, TuG1812S0001345800.01, TuG1812G0500002146.01, TuG1812G0100000577.01, TuG1812G0500002773.01, TuG1812G0700003625.01, TuG1812S0003369300.01, TuG1812G0500001175.01, TuG1812G0100004584.01, TuG1812G0700003158.01, TuG1812S0002786700.01, TuG1812G0700001992.01, TuG1812G0100003956.01, TuG1812G0200005168.01, TuG1812S0003125900.01, TuG1812G0600003335.01, TuG1812G0100001194.01, TuG1812G0100001608.01, TuG1812G0700003607.01, TuG1812G0700005848.01, TuG1812G0700005849.01, TuG1812G0700005851.01, TuG1812S0002760600.01, TuG1812G0200003291.01, TuG1812G0200003554.01, TuG1812G0700002647.01, TuG1812G0300001771.01, TuG1812G0500001318.01, TuG1812G0100002770.01, TuG1812G0100002877.01, TuG1812G0500002759.01, TuG1812G0100003977.01, TuG1812G0100004112.01, TuG1812G0300001211.01, TuG1812G0200000083.01, TuG1812G0300005269.01, TuG1812G0300003228.01, TuG1812G0300003320.01, TuG1812G0300003325.01, TuG1812G0100001535.01, TuG1812G0100002726.01, TuG1812G0700002021.01, TuG1812G0500003241.01, TuG1812G0700003502.01, TuG1812G0200000096.01, TuG1812S0001657300.01, TuG1812S0002895800.01, TuG1812S0003164500.01, TuG1812G0300002124.01, TuG1812G0500004974.01, TuG1812G0300004047.01
